XMP biosynthesis via de novo pathway in Streptosporangium saharense

Class: Purine metabolism. Proteins placed by automatic annotation (unreviewed entries).

Sub-pathway: XMP from IMP
Step 1 of 1: IMP dehydrogenase (EC 1.1.1.205). Genes: guaB (FHS44_001027, A0A7W7QI09)
  IMP + NAD(+) + H2O = XMP + NADH + H(+) [RHEA:11708]
